EMBL GEMs Actinomadura latina NBRC 106108: Putative Transporters
Organism: Actinomadura latina NBRC 106108
3 reactions and 1 gene.
The model file names no subsystems; reactions are grouped by the subsystem or pathway that their identifiers have in BiGG, VMH, KEGG or MetaCyc, so a group may be only a fragment of its pathway.

reaction | equation | compartment | EC | gene rule | PMID
GLCRt2r: D-glucarate transport via proton symport, reversible | D-Glucarate [extracellular space] + H+ [extracellular space] <=> D-Glucarate [cytosol] + H+ [cytosol] | several | - | - | -
HCINNMt2r: 3-hydroxycinnamic acid transport via proton symport, reversible | 3-hydroxycinnamic acid [extracellular space] + H+ [extracellular space] <=> 3-hydroxycinnamic acid [cytosol] + H+ [cytosol] | several | - | WP_083946640.1 | -
HPPPNt2r: 3-(3-hydroxyphenyl)propionate transport via proton symport, reversible | 3-(3-hydroxy-phenyl)propionate [extracellular space] + H+ [extracellular space] <=> 3-(3-hydroxy-phenyl)propionate [cytosol] + H+ [cytosol] | several | - | WP_083946640.1 | -